Menaquinone biosynthesis in Vombatus ursinus

Class: Quinol/quinone metabolism. Proteins placed by automatic annotation (unreviewed entries).

Member: 4-hydroxybenzoate polyprenyltransferase (EC 2.5.1.39). Genes: UBIAD1 (A0A4X2MCT5)
  menadiol + (2E,6E,10E)-geranylgeranyl diphosphate = menaquinol-4 + diphosphate [RHEA:74083]
  all-trans-decaprenyl diphosphate + 4-hydroxybenzoate = 4-hydroxy-3-(all-trans-decaprenyl)benzoate + diphosphate [RHEA:44564]
